Galactose metabolism in Natronoflexus pectinivorans

Class: Carbohydrate metabolism. Proteins placed by automatic annotation (unreviewed entries).

Member: UDP-glucose 4-epimerase (EC 5.1.3.2). Genes: EV194_104182 (A0A4R2GJG0)
  UDP-alpha-D-glucose = UDP-alpha-D-galactose [RHEA:22168]
